# Coenzyme metabolism > tetrahydrofolate metabolism > tetrahydrofolate (THF) interconversions > bifunctional 5,10-methylene-THF dehydrogenase and 5,10-methenyl-THF cyclohydrolase

Organism: Magnolia biondii
Source: MapMan bin assignment (PLAZA 5.0)

Genes assigned to this bin (4):
- MBI18_g11417_MAGBIO
- MBI04_g00380_MAGBIO
- MBI04_g07000_MAGBIO
- MBI03_g00293_MAGBIO

Identifier: 7.5.7.2
Parent bin: Coenzyme metabolism > tetrahydrofolate metabolism > tetrahydrofolate (THF) interconversions
